One subsystem of KBase model GCF_001708485.1, a genome-scale metabolic model of Pseudomonas lurida: 10 reactions and 14 genes.
The model file names no subsystems; reactions are grouped by the subsystem or pathway that their identifiers have in BiGG, VMH, KEGG or MetaCyc, so a group may be only a fragment of its pathway.

- ATP + CoA + Succinate ⇌ ADP + Phosphate + Succinyl-CoA in the cytosol. Succinate:CoA ligase (ADP-forming) (EC 6.2.1.5), encoded by A7318_RS08100 and A7318_RS08095.
- Succinyl-CoA + Dihydrolipoamide ⇌ CoA + S-Succinyldihydrolipoamide in the cytosol. succinyl-CoA:enzyme N6-(dihydrolipoyl)lysine S-succinyltransferase (EC 2.3.1.61), encoded by A7318_RS08085.
- Lipoamide + 3-Carboxy-1-hydroxypropyl-ThPP ⇌ TPP + S-Succinyldihydrolipoamide in the cytosol. 3-Carboxy-1-hydroxypropyl-ThPP:lipoamde (EC 1.2.4.2), encoded by A7318_RS08080.
- 2-Oxoglutarate + TPP + H+ → CO2 + 3-Carboxy-1-hydroxypropyl-ThPP in the cytosol. 2-Oxoglutarate:Thiamin diphosphate 2-oxidoreductase(decarboxylating (EC 1.2.4.2), encoded by A7318_RS08080.
- L-Malate ⇌ H2O + Fumarate in the cytosol. (S)-malate hydro-lyase (fumarate-forming) (EC 4.2.1.2), encoded by A7318_RS22520 or (A7318_RS18350 and A7318_RS10460 and A7318_RS03745).
- NADP + Isocitrate ⇌ NADPH + H+ + Oxalosuccinate in the cytosol. Isocitrate:NADP+ oxidoreductase (decarboxylating) (EC 1.1.1.42), encoded by A7318_RS15525 and A7318_RS15530.
- H+ + Oxalosuccinate → CO2 + 2-Oxoglutarate in the cytosol. oxalosuccinate carboxy-lyase (2-oxoglutarate-forming) (EC 1.1.1.42, 4.1.1.-), encoded by A7318_RS15525 and A7318_RS15530.
- Isocitrate ⇌ H2O + cis-Aconitate in the cytosol. isocitrate hydro-lyase (cis-aconitate-forming) (EC 4.2.1.3), encoded by A7318_RS11980 or (A7318_RS06870 and A7318_RS14210 and A7318_RS11980).
- Citrate ⇌ H2O + cis-Aconitate in the cytosol. citrate hydro-lyase (cis-aconitate-forming) (EC 4.2.1.3, 4.2.1.4), encoded by A7318_RS11980 or (A7318_RS06870 and A7318_RS14210 and A7318_RS11980).
- H2O + Acetyl-CoA + Oxaloacetate → CoA + H+ + Citrate in the cytosol. acetyl-CoA:oxaloacetate C-acetyltransferase (thioester-hydrolysing) (EC 2.3.3.1, 2.3.3.16, 2.3.3.3), encoded by A7318_RS08055.

Subsystem: Citrate cycle (TCA cycle)